L-histidine biosynthesis

Organism: Solanum tuberosum
Source: PotatoCyc table of 20230103 (computationally predicted pathway/genome database)

Reactions in order:
1. ATP + 5-phospho-α-D-ribose 1-diphosphate <=> 1-(5-phospho-β-D-ribosyl)-ATP + diphosphate (EC 2.4.2.17; ATPPHOSPHORIBOSYLTRANS-RXN)
   enzyme: ATP phosphoribosyltransferase, encoded by Soltu.DM.01G042670
2. 1-(5-phospho-β-D-ribosyl)-ATP + H2O => 1-(5-phospho-β-D-ribosyl)-AMP + diphosphate + H+ (EC 3.6.1.31; HISTPRATPHYD-RXN)
   enzyme: phosphoribosyl-ATP pyrophosphatase, encoded by Soltu.DM.12G002710
3. 1-(5-phospho-β-D-ribosyl)-AMP + H2O => 1-(5-phospho-β-D-ribosyl)-5-[(5-phosphoribosylamino)methylideneamino]imidazole-4-carboxamide (EC 3.5.4.19; HISTCYCLOHYD-RXN)
   enzyme: phosphoribosyl-AMP cyclohydrolase, encoded by Soltu.DM.12G002710
4. 1-(5-phospho-β-D-ribosyl)-5-[(5-phosphoribosylamino)methylideneamino]imidazole-4-carboxamide => phosphoribulosylformimino-AICAR-phosphate (EC 5.3.1.16; PRIBFAICARPISOM-RXN)
   enzyme: 1-(5-phosphoribosyl)-5-[(5-phosphoribosylamino)methylideneamino]imidazole-4-carboxamide isomerase, encoded by Soltu.DM.05G026850
5. phosphoribulosylformimino-AICAR-phosphate + L-glutamine => H+ + L-glutamate + D-erythro-1-(imidazol-4-yl)-glycerol 3-phosphate + 5-amino-1-(5-phospho-D-ribosyl)imidazole-4-carboxamide (EC 4.3.2.10; GLUTAMIDOTRANS-RXN)
   enzyme: imidazole glycerol phosphate synthase, encoded by Soltu.DM.07G026490
6. D-erythro-1-(imidazol-4-yl)-glycerol 3-phosphate => 3-(imidazol-4-yl)-2-oxopropyl phosphate + H2O (EC 4.2.1.19; IMIDPHOSDEHYD-RXN)
   enzyme: imidazoleglycerol-phosphate dehydratase, encoded by Soltu.DM.09G024340
7. 3-(imidazol-4-yl)-2-oxopropyl phosphate + L-glutamate <=> L-histidinol phosphate + 2-oxoglutarate (EC 2.6.1.9; HISTAMINOTRANS-RXN)
   enzyme: histidinol-phosphate aminotransferase, encoded by Soltu.DM.04G005850, Soltu.DM.10G017240, Soltu.DM.11G015430, Soltu.DM.11G015440
8. L-histidinol phosphate + H2O => histidinol + phosphate (EC 3.1.3.15; HISTIDPHOS-RXN; location: periplasm (sensu Gram-negative Bacteria), cytosol)
   enzyme: histidinol-phosphatase, encoded by Soltu.DM.01G037030, Soltu.DM.01G049770
9. histidinol + NAD+ <=> H+ + histidinal + NADH (EC 1.1.1.23; HISTOLDEHYD-RXN)
   enzyme: histidinol dehydrogenase, encoded by Soltu.DM.02G015040
10. histidinal + NAD+ + H2O => 2 H+ + L-histidine + NADH (EC 1.1.1.23; HISTALDEHYD-RXN)
   enzyme: histidinol dehydrogenase, encoded by Soltu.DM.02G015040

Genes (12): Soltu.DM.01G042670, Soltu.DM.12G002710, Soltu.DM.05G026850, Soltu.DM.07G026490, Soltu.DM.09G024340, Soltu.DM.04G005850, Soltu.DM.10G017240, Soltu.DM.11G015430, Soltu.DM.11G015440, Soltu.DM.01G037030, Soltu.DM.01G049770, Soltu.DM.02G015040

Identifier: HISTSYN-PWY
Pathway class: L-histidine Biosynthesis
Linked pathways: 5-amino-1-(5-phospho-D-ribosyl)imidazole-4-carboxamide -> Inosine-5'-phosphate Biosynthesis; 5-phospho-α-D-ribose 1-diphosphate -> PRPP biosynthesis
Evidence in the reference record: experimental

Summary (from the reference record of this pathway):
The pathway in plants is essentially the same as that operating in microorganisms. However, there are a few noteworthy differences between the plant enzymes and the microbial enzymes: 1) the second and third steps are catalyzed by a single bifunctional enzyme in plants. 2) the fifth step, conversion of phosphoribulosylformimino-AICAR-phosphate (BBM III) to D-erythro-1-(imidazol-4-yl)-glycerol 3-phosphate (IGP) and 5-amino-1-(5-phospho-D-ribosyl)imidazole-4-carboxamide (AICAR), requires two catalytic functions, including the transfer of an amide from L-glutamine, and a cyclization reaction. In prokaryotes, these two catalytic activities are encoded by two genes whose proteins form a complex. In yeast and plants, this conversion is catalyzed by a bifunctional enzyme. 3) like the yeast enzyme but unlike the E. coli enzyme, the plant imidazoleglycerol-phosphate dehydratase is a monofunctional enzyme lacking the histidinol phosphatase activity. In all organisms operating the pathway, the enzyme catalyzing the first step is feedback-inhibited by L-histidine. In plants, the entire pathway is located inside the chloroplast. Plant histidine biosynthesis has been recently reviewed in [PMID 16547652]. The overall level of histidine present in Arabidopsis plants seems to be controlled by the activity of the first enzyme in the pathway because overexpression of either AT1G58080 or AT1G09795 increases the total free histidine content measured in the rosette leaves of Arabidopsis plants. Meanwhile, overexpression of seven downstream genes in the pathway fails to increase the histidine levels [PMID 19486323].
